Glycerophospholipid metabolism in Vreelandella salicampi

Class: Membrane lipid metabolism. Proteins placed by automatic annotation (unreviewed entries).

Member: glycerol-3-phosphate dehydrogenase [NAD(P)(+)] (EC 1.1.1.94); glycerol-3-phosphate dehydrogenase (NAD(+)) (EC 1.1.1.8). Genes: gpsA (HZS81_00545, A0A7Z0RTB6)
  sn-glycerol 3-phosphate + NAD(+) = dihydroxyacetone phosphate + NADH + H(+) [RHEA:11092]
  sn-glycerol 3-phosphate + NADP(+) = dihydroxyacetone phosphate + NADPH + H(+) [RHEA:11096]
